Glycine, serine and threonine metabolism in Hydrogenophaga taeniospiralis NBRC 102512
Subsystem of EMBL GEMs Hydrogenophaga taeniospiralis NBRC 102512, a genome-scale metabolic model of Hydrogenophaga taeniospiralis NBRC 102512. It holds 5 reactions and 5 genes.
The model file names no subsystems; reactions are grouped by the subsystem or pathway that their identifiers have in BiGG, VMH, KEGG or MetaCyc, so a group may be only a fragment of its pathway.

reaction | equation | compartment | EC | gene rule | PMID
Betaine-aldehyde dehydrogenase | Betaine aldehyde + H2O + NAD+ → Glycine betaine + 2 H+ + NADH | cytosol | 1.2.1.8 | WP_068168204.1 | -
L-cysteine | Hydrogen sulfide + L-Serine → L-Cysteine + H2O | cytosol | 4.2.1.22 | WP_068167897.1 | -
Glycine-cleavage complex | Glycine + H+ + Lipoylprotein → CO2 + S Aminomethyldihydrolipoylprotein | cytosol | 1.4.4.2 | WP_068166922.1 | -
Dihydrolipoamide dehydrogenase | NAD+ + Dihydrolipoyl carrier protein LarG → H+ + NADH + Lipoyl carrier protein LarG | cytosol | - | - | -
SER AL | L-Serine → H+ + Pyruvate + Ammonia | cytosol | 4.3.1.19 | WP_068176041.1 or WP_084236182.1 | -

Genes: WP_068168204.1, WP_068167897.1, WP_068166922.1, WP_068176041.1, WP_084236182.1